Malonyl-CoA biosynthesis in Marinomonas profundi

Class: Lipid metabolism. Proteins placed by automatic annotation (unreviewed entries).

Sub-pathway: malonyl-CoA from acetyl-CoA
Step 1 of 1: biotin carboxylase (EC 6.3.4.14). Genes: accC (HGG82_12245, A0A847R397)
  N(6)-biotinyl-L-lysyl-[protein] + hydrogencarbonate + ATP = N(6)-carboxybiotinyl-L-lysyl-[protein] + ADP + phosphate + H(+) [RHEA:13501]
Step 1 of 1: acetyl-CoA carboxytransferase (EC 2.1.3.15). Genes: accD (HGG82_15060, A0A847R4J7), accA (HGG82_11265, A0A847RAH7)
  N(6)-carboxybiotinyl-L-lysyl-[protein] + acetyl-CoA = N(6)-biotinyl-L-lysyl-[protein] + malonyl-CoA [RHEA:54728]
